Organism: Arabidopsis thaliana
Source: MapMan bin assignment (Mercator4 X4, Ensembl Plants 39)

Component (2):
AT5G08565 SPT42

SPT5 component (1):
AT2G34210

MapMan bin: RNA biosynthesis > RNA polymerase II-dependent transcription > SPT4/5 transcription elongation factor complex
Identifier: 15.3.4
Parent bin: RNA biosynthesis > RNA polymerase II-dependent transcription
Child terms with annotated genes: RNA biosynthesis > RNA polymerase II-dependent transcription > SPT4/5 transcription elongation factor complex > SPT4 component (2); RNA biosynthesis > RNA polymerase II-dependent transcription > SPT4/5 transcription elongation factor complex > SPT5 component (1)
